MapMan bin: Photosynthesis > photorespiration > glycerate kinase
Species: Glycine max
Database: MapMan bin assignment (MapMan store resource 533)
Identifier: 1.3.7
Parent bin: Photosynthesis > photorespiration

Genes assigned to this bin (2):
- LOC100806896 (D-glycerate 3-kinase, chloroplastic-like)
- LOC100820573 (D-glycerate 3-kinase, chloroplastic)
